One subsystem of 2487071.3 (emmamglass/ProbioticsAndWomensHealth), a genome-scale metabolic model of Epilithonimonas vandammei: 3 reactions and 1 gene.
The model file names no subsystems; reactions are grouped by the subsystem or pathway that their identifiers have in BiGG, VMH, KEGG or MetaCyc, so a group may be only a fragment of its pathway.

1. (-)-Limonene,NADPH:oxygen oxidoreductase (6-hydroxylating), EC 1.14.13.48
   NADPH + O2 + H+ + Limonene => (-)-trans-Carveol + H2O + NADP  (cytosol)
   Genes: ag:AAC25032

2. Carveol Dehydrogenase, EC 1.1.1.243
   NADP + (-)-trans-Carveol <=> Carvol + NADPH + H+  (cytosol)
   Genes: ag:AAC25032

3. (-)-Limonene,NADPH:oxygen oxidoreductase (7-hydroxylating), EC 1.14.13.49
   NADPH + O2 + H+ + Limonene => Perillyl alcohol + H2O + NADP  (cytosol)
   Genes: ag:AAC25032

Subsystem: Monoterpenoid biosynthesis